Other glycan degradation - Streptomyces viridosporus
KEGG pathway svd00511
Organism: Streptomyces viridosporus (Prokaryotes > Bacteria > Actinomycetota > Streptomyces)
Projected from a reference pathway through KEGG orthologs, so not all of it need apply to this organism.
Class: Metabolism > Glycan biosynthesis and metabolism

[Genes]
- CP969_30755: exo-alpha-sialidase [K01186; EC 3.2.1.18]
- CP969_29725: DUF4981 domain-containing protein [K01190; EC 3.2.1.23]
- CP969_30950: DUF4981 domain-containing protein [K01190; EC 3.2.1.23]
- CP969_23965: beta-N-acetylglucosaminidase [K12373; EC 3.2.1.52]
- CP969_15875: beta-N-acetylhexosaminidase [K12373; EC 3.2.1.52]
- CP969_29110: glycoside hydrolase family 2 protein [K01192; EC 3.2.1.25]
